L-tryptophan biosynthesis in Pseudidiomarina donghaiensis

Class: Amino-acid biosynthesis. Proteins placed by automatic annotation (unreviewed entries).

Sub-pathway: L-tryptophan from chorismate
Step 1 of 5: anthranilate synthase (EC 4.1.3.27). Genes: CWE24_04220 (A0A432XLX0)
  chorismate + L-glutamine = anthranilate + pyruvate + L-glutamate + H(+) [RHEA:21732]
Step 2 of 5: anthranilate phosphoribosyltransferase (EC 2.4.2.18). Genes: trpD (CWE24_04210, A0A432XLX2)
  N-(5-phospho-beta-D-ribosyl)anthranilate + diphosphate = 5-phospho-alpha-D-ribose 1-diphosphate + anthranilate [RHEA:11768]
Step 4 of 5: indole-3-glycerol-phosphate synthase (EC 4.1.1.48); phosphoribosylanthranilate isomerase (EC 5.3.1.24). Genes: trpF (CWE24_04205, A0A432XLW5)
  1-(2-carboxyphenylamino)-1-deoxy-D-ribulose 5-phosphate + H(+) = (1S,2R)-1-C-(indol-3-yl)glycerol 3-phosphate + CO2 + H2O [RHEA:23476]
  N-(5-phospho-beta-D-ribosyl)anthranilate = 1-(2-carboxyphenylamino)-1-deoxy-D-ribulose 5-phosphate [RHEA:21540]
Step 5 of 5: tryptophan synthase (EC 4.2.1.20). Genes: trpB (CWE24_04200, A0A432XLV3), trpA (CWE24_04195, A0A432XLW1)
  (1S,2R)-1-C-(indol-3-yl)glycerol 3-phosphate + L-serine = D-glyceraldehyde 3-phosphate + L-tryptophan + H2O [RHEA:10532]
